MapMan bin: Cell cycle organisation > organelle division > mitochondrion and peroxisome division > PEX11-repression factor (FHA3)
Species: Capsicum annuum
Database: MapMan bin assignment (PLAZA 5.0)
Identifier: 13.6.2.6
Parent bin: Cell cycle organisation > organelle division > mitochondrion and peroxisome division

Genes assigned to this bin (1):
- CAN.G1178.27
